# Pentose and glucuronate interconversions - Candidatus Ruthia magnifica (Calyptogena magnifica)
KEGG pathway rma00040
Organism: Candidatus Ruthia magnifica (Calyptogena magnifica) (Prokaryotes > Bacteria > other Gammaproteobacteria > Ruthturnera)
Genes are placed on KEGG's reference pathway by orthology. The organism may not use every step.
Class: Metabolism > Carbohydrate metabolism

## Reactions
  D-Glucose 1-phosphate => UDP-glucose. UTP + D-Glucose 1-phosphate <=> Diphosphate + UDP-glucose (R00289, EC 2.7.7.9). Catalysed by UTP--glucose-1-phosphate uridylyltransferase: Rmag_0885.
  D-Ribulose 5-phosphate <=> D-Xylulose 5-phosphate (R01529, EC 5.1.3.1). Catalysed by ribulose-phosphate 3-epimerase: Rmag_1071.
